NAD(+) biosynthesis in Mycoplasma testudineum

Class: Cofactor biosynthesis. Proteins placed by automatic annotation (unreviewed entries).

Sub-pathway: nicotinate D-ribonucleotide from nicotinate
Step 1 of 1: nicotinate phosphoribosyltransferase (EC 6.3.4.21); nicotinate-nucleotide diphosphorylase (carboxylating) (EC 2.4.2.19). Genes: EI74_0127 (A0A4R6IH56)
  5-phospho-alpha-D-ribose 1-diphosphate + nicotinate + ATP + H2O = nicotinate beta-D-ribonucleotide + ADP + phosphate + diphosphate [RHEA:36163]
  nicotinate beta-D-ribonucleotide + CO2 + diphosphate = quinolinate + 5-phospho-alpha-D-ribose 1-diphosphate + 2 H(+) [RHEA:12733]

Sub-pathway: deamido-NAD(+) from nicotinate D-ribonucleotide
Step 1 of 1: nicotinate-nucleotide adenylyltransferase (EC 2.7.7.18); bis(5'-nucleosyl)-tetraphosphatase (symmetrical) (EC 3.6.1.41). Genes: nadD (EI74_0387, A0A4R6IFP8)
  nicotinate beta-D-ribonucleotide + ATP + H(+) = deamido-NAD(+) + diphosphate [RHEA:22860]
  P(1),P(4)-bis(5'-adenosyl) tetraphosphate + H2O = 2 ADP + 2 H(+) [RHEA:24252]

Sub-pathway: NAD(+) from deamido-NAD(+) (ammonia route)
Step 1 of 1: NAD(+) synthase (EC 6.3.1.5). Genes: nadE (EI74_0646, A0A4R6IDV9)
  deamido-NAD(+) + NH4(+) + ATP = AMP + diphosphate + NAD(+) + H(+) [RHEA:21188]
